Organism: Allostreptomyces psammosilenae. Proteins placed by automatic annotation (unreviewed entries).

Sub-pathway: FAD from FMN
Step 1 of 1: FAD synthase (EC 2.7.7.2); riboflavin kinase (EC 2.7.1.26). Genes: FHU37_005478 (A0A853A231)
  FMN + ATP + H(+) = FAD + diphosphate [RHEA:17237]
  riboflavin + ATP = FMN + ADP + H(+) [RHEA:14357]

Pathway: FAD biosynthesis (cofactor biosynthesis) in Allostreptomyces psammosilenae.
